# Cytoskeleton organisation > microfilament network > actin polymerisation > SCAR/WAVE ARP2/3-activating complex > component BRK1

Organism: Lotus japonicus
Source: MapMan bin assignment (MapMan store resource 543)

Genes assigned to this bin (1):
- lotjagi2g1v0330400

Identifier: 20.2.2.2.3
Parent bin: Cytoskeleton organisation > microfilament network > actin polymerisation > SCAR/WAVE ARP2/3-activating complex
